MapMan bin: Cellular respiration > tricarboxylic acid cycle > succinate dehydrogenase complex > components > component SDH7
Species: Petunia axillaris
Database: MapMan bin assignment (PLAZA 5.0)
Identifier: 2.3.6.1.7
Parent bin: Cellular respiration > tricarboxylic acid cycle > succinate dehydrogenase complex > components

Genes assigned to this bin (1):
- Peaxi162Scf00375g00418
